# Galactose metabolism - Staphylococcus schweitzeri
KEGG pathway ssh00052
Organism: Staphylococcus schweitzeri (Prokaryotes > Bacteria > Bacilli > Staphylococcus)
Genes are placed on KEGG's reference pathway by orthology. The organism may not use every step.
Class: Metabolism > Carbohydrate metabolism

## Galactose degradation, Leloir pathway, galactose => alpha-D-glucose-1P (module M00632, partly present)
1) D-Galactose <=> alpha-D-Galactose (R10619, EC 5.1.3.3). Catalysed by aldose 1-epimerase: mro (NCTC13712_02287).
2) alpha-D-Galactose => alpha-D-Galactose 1-phosphate. Reaction R01092. No gene is listed for this step.
3) alpha-D-Galactose 1-phosphate + UDP-glucose <=> UDP-alpha-D-galactose + D-Glucose 1-phosphate. Reaction R00955. No gene is listed for this step.
4) UDP-alpha-D-galactose <=> UDP-glucose. UDP-glucose <=> UDP-alpha-D-galactose (R00291, EC 5.1.3.2). Catalysed by UDP-glucose 4-epimerase: galE_1 (NCTC13712_00082).

## Further reactions
D-Tagatose 6-phosphate <=> D-Tagatose 1,6-bisphosphate. D-Tagatose 6-phosphate + ATP <=> D-Tagatose 1,6-bisphosphate + ADP (R03236, EC 2.7.1.11, 2.7.1.144). Catalysed by 6-phosphofructokinase 1: pfkA (NCTC13712_01688); tagatose 6-phosphate kinase: lacC_2 (NCTC13712_02138).
D-Tagatose 1,6-bisphosphate <=> Glycerone phosphate + D-Glyceraldehyde 3-phosphate (R01069, EC 4.1.2.40). Catalysed by tagatose 1,6-diphosphate aldolase: lacD (NCTC13712_02137).
D-Tagatose 6-phosphate <=> D-Tagatose 1,6-bisphosphate. CTP + D-Tagatose 6-phosphate <=> CDP + D-Tagatose 1,6-bisphosphate (R03237, EC 2.7.1.11). Catalysed by 6-phosphofructokinase 1: pfkA.
D-Tagatose 6-phosphate <=> D-Tagatose 1,6-bisphosphate. UTP + D-Tagatose 6-phosphate <=> UDP + D-Tagatose 1,6-bisphosphate (R03238, EC 2.7.1.11). Catalysed by 6-phosphofructokinase 1: pfkA.
D-Tagatose 6-phosphate <=> D-Tagatose 1,6-bisphosphate. ITP + D-Tagatose 6-phosphate <=> IDP + D-Tagatose 1,6-bisphosphate (R03239, EC 2.7.1.11). Catalysed by 6-phosphofructokinase 1: pfkA.
Galactitol => Galactitol 1-phosphate. Galactitol + Protein N(pi)-phospho-L-histidine <=> Galactitol 1-phosphate + Protein histidine (R05570, EC 2.7.1.200). Catalysed by galactitol PTS system EIIA component: fruA_1 (NCTC13712_00191); galactitol PTS system EIIB component: gatB_1 (NCTC13712_00192); galactitol PTS system EIIC component: gatC_1 (NCTC13712_00193).
alpha-D-Glucose <=> alpha-D-Glucose 6-phosphate. ATP + alpha-D-Glucose <=> ADP + alpha-D-Glucose 6-phosphate (R01786, EC 2.7.1.2). Catalysed by glucokinase: glcK (NCTC13712_01545).
Lactose => Lactose 6'-phosphate. Protein N(pi)-phospho-L-histidine + Lactose <=> Protein histidine + Lactose 6'-phosphate (R04393, EC 2.7.1.207). Catalysed by lactose PTS system EIIA component: lacF (NCTC13712_02136); lactose PTS system EIICB component: lacE (NCTC13712_02135).
Lactose 6'-phosphate => D-Galactose 6-phosphate. Lactose 6'-phosphate + H2O <=> beta-D-Glucose + D-Galactose 6-phosphate (R03256, EC 3.2.1.85). Catalysed by 6-phospho-beta-galactosidase: lacG (NCTC13712_02134).
D-Galactose 6-phosphate <=> D-Tagatose 6-phosphate (R03240, EC 5.3.1.26). Catalysed by galactose-6-phosphate isomerase: lacB (NCTC13712_02139), lacA (NCTC13712_02140).
Sucrose => D-Glucose + D-Fructose. Sucrose + H2O <=> D-Fructose + D-Glucose (R00801, EC 3.2.1.20, 3.2.1.26). Catalysed by alpha-glucosidase: malL (NCTC13712_01499); beta-fructofuranosidase: scrB (NCTC13712_01977).
Raffinose => Melibiose. Raffinose + H2O <=> Melibiose + D-Fructose (R02410, EC 3.2.1.26). Catalysed by beta-fructofuranosidase: scrB.
Stachyose => D-Gal alpha 1->6D-Gal alpha 1->6D-Glucose. Stachyose + H2O <=> D-Gal alpha 1->6D-Gal alpha 1->6D-Glucose + D-Fructose (R03635, EC 3.2.1.26). Catalysed by beta-fructofuranosidase: scrB.
D-Glucose 1-phosphate <=> UDP-glucose. UTP + D-Glucose 1-phosphate <=> Diphosphate + UDP-glucose (R00289, EC 2.7.7.9). Catalysed by UTP--glucose-1-phosphate uridylyltransferase: gtaB (NCTC13712_02448).
D-Glucose 1-phosphate <=> alpha-D-Glucose 6-phosphate (R00959, EC 5.4.2.2). Catalysed by phosphoglucomutase: pgcA (NCTC13712_02440).
